Organism: Betta splendens. Proteins placed by automatic annotation (unreviewed entries).

Member: gamma-glutamyltransferase (EC 2.3.2.2); glutathione gamma-glutamate hydrolase (EC 3.4.19.13). Genes: LOC114858787 (A0A6P7N152), ggt5a (A0A6P7NIN6), ggt5b (A0A6P7NXW5), ggt1b (A0A6P7P438), ggt1a (A0A8M1HI65)
  an N-terminal (5-L-glutamyl)-[peptide] + an alpha-amino acid = 5-L-glutamyl amino acid + an N-terminal L-alpha-aminoacyl-[peptide] [RHEA:23904]
  glutathione + H2O = L-cysteinylglycine + L-glutamate [RHEA:28807]
  an S-substituted glutathione + H2O = an S-substituted L-cysteinylglycine + L-glutamate [RHEA:59468]
Member: glutathione gamma-glutamate hydrolase (EC 3.4.19.13); gamma-glutamyltransferase (EC 2.3.2.2). Genes: LOC114856100 (A0A6P7MLD2)
  an S-substituted glutathione + H2O = an S-substituted L-cysteinylglycine + L-glutamate [RHEA:59468]
  an N-terminal (5-L-glutamyl)-[peptide] + an alpha-amino acid = 5-L-glutamyl amino acid + an N-terminal L-alpha-aminoacyl-[peptide] [RHEA:23904]
  glutathione + H2O = L-cysteinylglycine + L-glutamate [RHEA:28807]
Other members. Genes: ggt5b (A0A6P7NY03)

Pathway: glutathione metabolism (sulfur metabolism) in Betta splendens.
